Fat digestion and absorption - Equus przewalskii (Przewalski's horse)
KEGG pathway epz04975
Organism: Equus przewalskii (Przewalski's horse) (Eukaryotes > Animals > Mammals > Perissodactyla)
Genes are placed on KEGG's reference pathway by orthology. The organism may not use every step.
Class: Organismal Systems > Digestive system

Interactions and regulation (reference wiring, genes placed by orthology):
- FABP2 binds Fatty acid.
- FABP1 binds Fatty acid.

Genes:
- ACAT2 (103558456): acetyl-CoA acetyltransferase 2 [K00626; EC 2.3.1.9]
- ACAT1 (103561094): acetyl-CoA acetyltransferase 1 [K00626; EC 2.3.1.9]
- PLA2G1B (103540599): phospholipase A2 group IB [K01047; EC 3.1.1.4]
- PLA2G2E (103550322): phospholipase A2 group IIE [K01047; EC 3.1.1.4]
- PLA2G5 (103550324): phospholipase A2 group V [K01047; EC 3.1.1.4]
- PLA2G2A (103550325): phospholipase A2 group IIA [K01047; EC 3.1.1.4]
- PLA2G2D (103550326): phospholipase A2 group IID [K01047; EC 3.1.1.4]
- PLA2G2F (103550327): phospholipase A2 group IIF [K01047; EC 3.1.1.4]
- PLA2G2C (103550328): phospholipase A2 group IIC [K01047; EC 3.1.1.4]
- PLA2G10 (103551166): phospholipase A2 group X [K01047; EC 3.1.1.4]
- 103551247: phospholipase A2-like [K01047; EC 3.1.1.4]
- PLA2G12B (103557869): group XIIB secretory phospholipase A2-like protein [K01047; EC 3.1.1.4]
- PLA2G12A (103562390): phospholipase A2 group XIIA [K01047; EC 3.1.1.4]
- PLA2G3 (103566938): phospholipase A2 group III [K01047; EC 3.1.1.4]
- PLPP3 (103541495): phospholipid phosphatase 3 [K01080; EC 3.1.3.4, 3.1.3.113, 3.1.3.114, 3.1.3.115]
- 103544352: lipid phosphate phosphohydrolase 1 [K01080; EC 3.1.3.4, 3.1.3.113, 3.1.3.114, 3.1.3.115]
- PLPP2 (103545237): lipid phosphate phosphohydrolase 2-like [K01080; EC 3.1.3.4, 3.1.3.113, 3.1.3.114, 3.1.3.115]
- PLPP1 (103559065): phospholipid phosphatase [K01080; EC 3.1.3.4, 3.1.3.113, 3.1.3.114, 3.1.3.115]
- ABCA1 (103555518): ATP binding cassette subfamily [K05641]
- ABCG5 (103547786): ATP binding cassette subfamily G member 5 [K05683]
- ABCG8 (103547785): ATP binding cassette subfamily G member 8 [K05684]
- CD36 (103562348): CD36 molecule [K06259]
- SLC27A1 (103545170): long-chain fatty acid transport protein 1 isoform X1 [K08745; EC 6.2.1.-]
- SLC27A4 (103550850): solute carrier family 27 member 4 [K08745; EC 6.2.1.-]
- FABP1 (103549974): fatty acid-binding protein 1, liver [K08750]
- FABP2 (103559520): fatty acid-binding protein 2, intestinal [K08751]
- APOA1 (103548778): apolipoprotein A1 [K08757]
- 103545722: apolipoprotein A-IV-like [K08760]
- APOA4 (103548787): apolipoprotein A4 [K08760]
- DGAT1 (103540220): diacylglycerol O-acyltransferase 1 [K11155; EC 2.3.1.20, 2.3.1.75, 2.3.1.76]
- DGAT2 (103548227): diacylglycerol O-acyltransferase 2 [K11160; EC 2.3.1.20, 2.3.1.75]
- CEL (103553673): carboxyl ester lipase [K12298; EC 3.1.1.3, 3.1.1.13]
- AGPAT1 (103566649): 1-acylglycerol-3-phosphate O-acyltransferase 1 [K13509; EC 2.3.1.51]
- AGPAT2 (103567693): 1-acylglycerol-3-phosphate O-acyltransferase 2 [K13509; EC 2.3.1.51]
- SCARB1 (103560375): scavenger receptor class B member 1 [K13885]
- PNLIP (103547380): pancreatic lipase [K14073; EC 3.1.1.3]
- PNLIPRP1 (103547385): pancreatic lipase related protein 1 [K14074; EC 3.1.1.3]
- PNLIPRP2 (103547379): pancreatic lipase related protein 2 [K14075; EC 3.1.1.3]
- 103542596: gastric triacylglycerol lipase [K14452; EC 3.1.1.3]
- 103542724: gastric triacylglycerol lipase-like [K14452; EC 3.1.1.3]
- 103567446: gastric triacylglycerol lipase-like [K14452; EC 3.1.1.3]
- GOT2 (103548356): glutamic-oxaloacetic transaminase 2 [K14455; EC 2.6.1.1]
- MOGAT3 (103566972): monoacylglycerol O-acyltransferase 3 [K14456; EC 2.3.1.20, 2.3.1.22]
- CLPS (103567487): colipase [K14460]
- NPC1L1 (103554953): NPC1 like intracellular cholesterol transporter 1 [K14461]
- APOB (103564134): apolipoprotein B [K14462]
- MTTP (103562974): microsomal triglyceride transfer protein large subunit [K14463]
